Prostaglandin biosynthesis in Nomascus leucogenys

Class: Lipid metabolism. Proteins placed by automatic annotation (unreviewed entries).

Member: prostaglandin-E synthase (EC 5.3.99.3). Genes: PTGES3 (G1S6N9), LOC100595309 (A0A2I3GWW9)
  prostaglandin H2 = prostaglandin E2 [RHEA:12893]
Member: prostaglandin-E synthase (EC 5.3.99.3). Genes: PTGES2 (G1S6Y8)
  prostaglandin H2 = prostaglandin E2 [RHEA:12893]
  prostaglandin H2 = (12S)-hydroxy-(5Z,8E,10E)-heptadecatrienoate + malonaldehyde [RHEA:48644]
Member: prostaglandin-endoperoxide synthase (EC 1.14.99.1). Genes: PTGS1 (A0A2I3G9K0)
  (5Z,8Z,11Z,14Z)-eicosatetraenoate + AH2 + 2 O2 = prostaglandin H2 + A + H2O [RHEA:23728]
  (9Z,12Z)-octadecadienoate + AH2 + O2 = (9R)-hydroxy-(10E,12Z)-octadecadienoate + A + H2O [RHEA:75447]
  (9Z,12Z)-octadecadienoate + AH2 + O2 = (13S)-hydroxy-(9Z,11E)-octadecadienoate + A + H2O [RHEA:75451]
  (9Z,12Z)-octadecadienoate + AH2 + O2 = (13R)-hydroxy-(9Z,11E)-octadecadienoate + A + H2O [RHEA:75455]
  (9Z,12Z)-octadecadienoate + AH2 + O2 = (9S)-hydroxy-(10E,12Z)-octadecadienoate + A + H2O [RHEA:75459]
  prostaglandin G2 + AH2 = prostaglandin H2 + A + H2O [RHEA:42600]
  (5Z,8Z,11Z,14Z)-eicosatetraenoate + 2 O2 = prostaglandin G2 [RHEA:42596]
Member: prostaglandin-endoperoxide synthase (EC 1.14.99.1). Genes: PTGS1 (G1S5U7)
  (5Z,8Z,11Z,14Z)-eicosatetraenoate + AH2 + 2 O2 = prostaglandin H2 + A + H2O [RHEA:23728]
  (9Z,12Z)-octadecadienoate + AH2 + O2 = (13S)-hydroxy-(9Z,11E)-octadecadienoate + A + H2O [RHEA:75451]
  (9Z,12Z)-octadecadienoate + AH2 + O2 = (13R)-hydroxy-(9Z,11E)-octadecadienoate + A + H2O [RHEA:75455]
  (9Z,12Z)-octadecadienoate + AH2 + O2 = (9R)-hydroxy-(10E,12Z)-octadecadienoate + A + H2O [RHEA:75447]
  (9Z,12Z)-octadecadienoate + AH2 + O2 = (9S)-hydroxy-(10E,12Z)-octadecadienoate + A + H2O [RHEA:75459]
  (5Z,8Z,11Z,14Z)-eicosatetraenoate + 2 O2 = prostaglandin G2 [RHEA:42596]
  prostaglandin G2 + AH2 = prostaglandin H2 + A + H2O [RHEA:42600]
Member: prostaglandin-endoperoxide synthase (EC 1.14.99.1). Genes: PTGS1 (A0A2I3HX62)
  (9Z,12Z)-octadecadienoate + AH2 + O2 = (13S)-hydroxy-(9Z,11E)-octadecadienoate + A + H2O [RHEA:75451]
  (9Z,12Z)-octadecadienoate + AH2 + O2 = (13R)-hydroxy-(9Z,11E)-octadecadienoate + A + H2O [RHEA:75455]
  (9Z,12Z)-octadecadienoate + AH2 + O2 = (9S)-hydroxy-(10E,12Z)-octadecadienoate + A + H2O [RHEA:75459]
  (5Z,8Z,11Z,14Z)-eicosatetraenoate + AH2 + 2 O2 = prostaglandin H2 + A + H2O [RHEA:23728]
  (9Z,12Z)-octadecadienoate + AH2 + O2 = (9R)-hydroxy-(10E,12Z)-octadecadienoate + A + H2O [RHEA:75447]
  prostaglandin G2 + AH2 = prostaglandin H2 + A + H2O [RHEA:42600]
  (5Z,8Z,11Z,14Z)-eicosatetraenoate + 2 O2 = prostaglandin G2 [RHEA:42596]
Member: prostaglandin-endoperoxide synthase (EC 1.14.99.1). Genes: PTGS2 (G1S8S7)
  (9Z,12Z)-octadecadienoate + AH2 + O2 = (13S)-hydroxy-(9Z,11E)-octadecadienoate + A + H2O [RHEA:75451]
  (9Z,12Z)-octadecadienoate + AH2 + O2 = (13R)-hydroxy-(9Z,11E)-octadecadienoate + A + H2O [RHEA:75455]
  (9Z,12Z)-octadecadienoate + AH2 + O2 = (9S)-hydroxy-(10E,12Z)-octadecadienoate + A + H2O [RHEA:75459]
  (5Z,8Z,11Z,14Z)-eicosatetraenoate + AH2 + 2 O2 = prostaglandin H2 + A + H2O [RHEA:23728]
  (9Z,12Z)-octadecadienoate + AH2 + O2 = (9R)-hydroxy-(10E,12Z)-octadecadienoate + A + H2O [RHEA:75447]
  prostaglandin G2 + AH2 = prostaglandin H2 + A + H2O [RHEA:42600]
  (5Z,8Z,11Z,14Z)-eicosatetraenoate + 2 O2 = prostaglandin G2 [RHEA:42596]
  2-(5Z,8Z,11Z,14Z)-eicosatetraenoyl-sn-glycero-3-phosphocholine + 2 O2 = 2-(prostaglandin G2)-sn-glycero-3-phosphocholine [RHEA:54212]
  (5Z,8Z,11Z,14Z)-eicosatetraenoate + O2 = 11R-hydroperoxy-(5Z,8Z,12E,14Z)-eicosatetraenoate [RHEA:42280]
  (5S)-hydroxy-(6E,8Z,11Z,14Z)-eicosatetraenoate + AH2 + O2 = (5S,11R)-dihydroxy-(6E,8Z,12E,14Z)-eicosatetraenoate + A + H2O [RHEA:48804]
  (5Z,8Z,11Z,14Z,17Z)-eicosapentaenoate + AH2 + O2 = (15S)-hydroxy-(5Z,8Z,11Z,13E,17Z)-eicosapentaenoate + A + H2O [RHEA:50196]
  (5Z,8Z,11Z,14Z,17Z)-eicosapentaenoate + AH2 + O2 = (18S)-hydroxy-(5Z,8Z,11Z,14Z,16E)-eicosapentaenoate + A + H2O [RHEA:50200]
  2-(5Z,8Z,11Z,14Z-eicosatetraenoyl)-glycerol + 2 O2 = 2-glyceryl-prostaglandin G2 [RHEA:45288]
  (4Z,7Z,10Z,13Z,16Z,19Z)-docosahexaenoate + AH2 + O2 = 13-hydroxy-(4Z,7Z,10Z,14E,16Z,19Z)-docosahexaenoate + A + H2O [RHEA:48820]
  (5Z,8Z,11Z,14Z,17Z)-eicosapentaenoate + AH2 + O2 = (18R)-hydroxy-(5Z,8Z,11Z,14Z,16E)-eicosapentaenoate + A + H2O [RHEA:48836]
  (7Z,10Z,13Z,16Z,19Z)-docosapentaenoate + AH2 + O2 = 13R-hydroxy-(7Z,10Z,14E,16Z,19Z)-docosapentaenoate + A + H2O [RHEA:48852]
  (8Z,11Z,14Z)-eicosatrienoate + 2 O2 = prostaglandin G1 [RHEA:50424]
  2-(5Z,8Z,11Z,14Z)-eicosatetraenoyl-sn-glycero-3-phosphocholine + AH2 + O2 = 2-[(11R)-hydroxy-(5Z,8Z,12E,14Z)-eicosatetraenoyl]-sn-glycero-3-phosphocholine + A + H2O [RHEA:53676]
  (9Z,12Z)-octadecadienoate + AH2 + O2 = 9-hydroxy-(10E,12Z)-octadecadienoate + A + H2O [RHEA:50864]
  (5Z,8Z,11Z,14Z,17Z)-eicosapentaenoate + AH2 + O2 = (11R)-hydroxy-(5Z,8Z,12E,14Z,17Z)-eicosapentaenoate + A + H2O [RHEA:50848]
  2-(5Z,8Z,11Z,14Z)-eicosatetraenoyl-sn-glycero-3-phosphoethanolamine + 2 O2 = 2-(prostaglandin G2)-sn-glycero-3-phosphoethanolamine [RHEA:54204]
  (5S)-hydroxy-(6E,8Z,11Z,14Z)-eicosatetraenoate + AH2 + O2 = (5S,15R)-dihydroxy-(6E,8Z,11Z,13E)-eicosatetraenoate + A + H2O [RHEA:48812]
  (5Z,8Z,11Z,14Z)-eicosatetraenoate + AH2 + O2 = (11R)-hydroxy-(5Z,8Z,12E,14Z)-eicosatetraenoate + A + H2O [RHEA:50852]
  (5S)-hydroxy-(6E,8Z,11Z,14Z)-eicosatetraenoate + AH2 + O2 = (5S,15S)-dihydroxy-(6E,8Z,11Z,13E)-eicosatetraenoate + A + H2O [RHEA:48808]
  (9Z,12Z)-octadecadienoate + AH2 + O2 = 13-hydroxy-(9Z,11E)-octadecadienoate + A + H2O [RHEA:50860]
  2-(5Z,8Z,11Z,14Z)-eicosatetraenoyl-sn-glycero-3-phosphocholine + AH2 + O2 = 2-[(15R)-hydroxy-(5Z,8Z,11Z,13E)-eicosatetraenoyl]-sn-glycero-3-phosphocholine + A + H2O [RHEA:53680]
  prostaglandin G3 + AH2 = prostaglandin H3 + A + H2O [RHEA:50448]
  2-(5Z,8Z,11Z,14Z)-eicosatetraenoyl-sn-glycero-3-phosphocholine + AH2 + O2 = 2-[(15S)-hydroxy-(5Z,8Z,11Z,13E)-eicosatetraenoyl]-sn-glycero-3-phosphocholine + A + H2O [RHEA:53684]
  (4Z,7Z,10Z,13Z,16Z,19Z)-docosahexaenoate + AH2 + O2 = 17R-hydroxy-(4Z,7Z,10Z,13Z,15E,19Z)-docosahexaenoate + A + H2O [RHEA:48816]
  (5Z,8Z,11Z,14Z,17Z)-eicosapentaenoate + AH2 + O2 = (15R)-hydroxy-(5Z,8Z,11Z,13E,17Z)-eicosapentaenoate + A + H2O [RHEA:48840]
  prostaglandin G1 + AH2 = prostaglandin H1 + A + H2O [RHEA:50432]
  2-glyceryl-prostaglandin G2 + AH2 = 2-glyceryl-prostaglandin H2 + A + H2O [RHEA:45292]
  (5Z,8Z,11Z,14Z)-eicosatetraenoate + O2 = (15R)-hydroperoxy-(5Z,8Z,11Z,13E)-eicosatetraenoate [RHEA:42284]
  (5Z,8Z,11Z,14Z,17Z)-eicosapentaenoate + 2 O2 = prostaglandin G3 [RHEA:50444]
  2-(prostaglandin G2)-sn-glycero-3-phosphoethanolamine + AH2 = 2-(prostaglandin H2)-sn-glycero-3-phosphoethanolamine + A + H2O [RHEA:54208]
  2-(prostaglandin G2)-sn-glycero-3-phosphocholine + AH2 = 2-(prostaglandin H2)-sn-glycero-3-phosphocholine + A + H2O [RHEA:54216]
  (15S)-hydroperoxy-(5Z,8Z,11Z,13E)-eicosatetraenoate + AH2 = (15S)-hydroxy-(5Z,8Z,11Z,13E)-eicosatetraenoate + A + H2O [RHEA:48856]
  (5Z,8Z,11Z,14Z)-eicosatetraenoate + AH2 + O2 = (15R)-hydroxy-(5Z,8Z,11Z,13E)-eicosatetraenoate + A + H2O [RHEA:50856]
